A KEGG organism pathway
Organism: Lacinutrix neustonica (Prokaryotes > Bacteria > Bacteroidota > Lacinutrix)
Projected from a reference pathway through KEGG orthologs, so not all of it need apply to this organism.

Reactions:
* 2-Methyl-6-phytylquinol => 2,3-Dimethyl-5-phytylquinol. 2-Methyl-6-phytylquinol + S-Adenosyl-L-methionine <=> 2,3-Dimethyl-5-phytylquinol + S-Adenosyl-L-homocysteine (R07501, EC 2.1.1.295). Catalysed by MPBQ/MSBQ methyltransferase: N7U66_09200.
* 6-Geranylgeranyl-2-methylbenzene-1,4-diol => 6-Geranylgeranyl-2,3-dimethylbenzene-1,4-diol. S-Adenosyl-L-methionine + 6-Geranylgeranyl-2-methylbenzene-1,4-diol <=> S-Adenosyl-L-homocysteine + 6-Geranylgeranyl-2,3-dimethylbenzene-1,4-diol (R10710, EC 2.1.1.295). Catalysed by MPBQ/MSBQ methyltransferase: N7U66_09200.
* 2-Succinylbenzoate => 2-Succinylbenzoyl-CoA. ATP + 2-Succinylbenzoate + CoA <=> AMP + Diphosphate + 2-Succinylbenzoyl-CoA (R04030, EC 6.2.1.26). Catalysed by o-succinylbenzoate---CoA ligase: N7U66_02690.
* 2-Succinylbenzoyl-CoA <=> 1,4-Dihydroxy-2-naphthoyl-CoA. 2-Succinylbenzoyl-CoA <=> 1,4-Dihydroxy-2-naphthoyl-CoA + H2O (R07263, EC 4.1.3.36). Catalysed by naphthoate synthase: N7U66_02715.
* 1,4-Dihydroxy-2-naphthoyl-CoA => 1,4-Dihydroxy-2-naphthoate. 1,4-Dihydroxy-2-naphthoyl-CoA + H2O <=> 1,4-Dihydroxy-2-naphthoate + CoA (R07262, EC 3.1.2.28). Catalysed by 1,4-dihydroxy-2-naphthoyl-CoA hydrolase: N7U66_02755.
* 1,4-Dihydroxy-2-naphthoate + all-trans-Polyprenyl diphosphate => Demethylmenaquinol. all-trans-Polyprenyl diphosphate + 1,4-Dihydroxy-2-naphthoate <=> Demethylmenaquinol + Diphosphate + CO2 (R10757, EC 2.5.1.74). Catalysed by 1,4-dihydroxy-2-naphthoate polyprenyltransferase: menA (N7U66_02710).
* 2-Methyl-6-solanyl-1,4-benzoquinol => Plastoquinol-9. S-Adenosyl-L-methionine + 2-Methyl-6-solanyl-1,4-benzoquinol <=> S-Adenosyl-L-homocysteine + Plastoquinol-9 (R10709, EC 2.1.1.295). Catalysed by MPBQ/MSBQ methyltransferase: N7U66_09200.
* 3-(4-Hydroxyphenyl)pyruvate => Homogentisate. 3-(4-Hydroxyphenyl)pyruvate + Oxygen <=> Homogentisate + CO2 (R02521, EC 1.13.11.27). Catalysed by 4-hydroxyphenylpyruvate dioxygenase: hppD (N7U66_11195).

This pathway is Ubiquinone and other terpenoid-quinone biosynthesis - Lacinutrix neustonica.
KEGG pathway lnu00130
Class: Metabolism > Metabolism of cofactors and vitamins
